MapMan bin: Amino acid metabolism > aspartate group amino acid biosynthesis > aspartate-derived amino acids > lysine > LL-diaminopimelate aminotransferase
Species: Beta vulgaris subsp. vulgaris
Database: MapMan bin assignment (MapMan store resource 534)
Identifier: 4.2.2.3.3
Parent bin: Amino acid metabolism > aspartate group amino acid biosynthesis > aspartate-derived amino acids > lysine

Genes assigned to this bin (1):
- bv2_034170_ygce
